Folate transport and metabolism - Mergibacter septicus
KEGG pathway msep04981
Organism: Mergibacter septicus (Prokaryotes > Bacteria > other Gammaproteobacteria > Mergibacter)
The steps and any description are KEGG's general ones. This genome's genes are matched to them by orthology.
Only part of this genome's gene assignments is listed here.
Class: Organismal Systems > Digestive system

[Genes]
  CEP49_04370: dihydrofolate reductase [K00287; EC 1.5.1.3]
  CEP49_05545: thymidylate synthase [K00560; EC 2.1.1.45]
  glyA (CEP49_02920): serine hydroxymethyltransferase [K00600; EC 2.1.2.1]
  CEP49_07930: 5-formyltetrahydrofolate cyclo-ligase [K01934; EC 6.3.3.2]
